MapMan bin: RNA processing > pre-mRNA splicing > U2-type-intron-specific major spliceosome > U2 small nuclear ribonucleoprotein particle (snRNP) > snRNP-associated protein (SR140)
Species: Capsicum annuum
Database: MapMan bin assignment (PLAZA 5.0)
Identifier: 16.2.1.2.10
Parent bin: RNA processing > pre-mRNA splicing > U2-type-intron-specific major spliceosome > U2 small nuclear ribonucleoprotein particle (snRNP)

Genes assigned to this bin (1):
- CAN.G546.1
